Cholesterol metabolism with Bloch and Kandutsch-Russell pathways
Sus scrofa pathway, WikiPathways WP4718
This pathway was inferred from Mus musculus pathway [WP4346_106325.gpml] with a 94.0% conversion rate.
Classified as: lipid signaling pathway; cholesterol metabolic pathway; cholesterol biosynthetic pathway

This pathway is inspired by the Lipidmaps>Sterol lipids expended pathway display and extended with Scheme 1 from Acimovic et al 2013. Literature suggests that cholesterol synthesis preferentially starts with the Bloch pathway, however there is a shift to the Kandutsch-Russell part via lathosterol (Bae et al, 1997).

Dashed lines indicate that multiple steps are involved to create the final product. Several regulatory effects concerning the metabolites of cholesterol have been indicated as well. The content from the Bloch and Kandutsch-Russel pathways have been checked against literature, and differences compared to the original LipidMaps pathway have been coloured turquoise.

How the pathway is wired:
- Acetyl-CoA is converted to Acetoacetyl-CoA (catalysed by ACAT2)
- Acetoacetyl-CoA is converted to HMG-CoA (catalysed by (HMGCS1, HMGCS2))
- HMG-CoA is converted to Mevalonic acid (catalysed by HMGCR)
- Mevalonic acid is converted to Mevalonate-5-P (catalysed by MVK)
- Mevalonate-5-P is converted to Mevalonate-5-PP (catalysed by PMVK)
- Mevalonate-5-PP is converted to Isopentenyl-PP (catalysed by MVD)
- Isopentenyl-PP is converted to Dimethylallyl-PP (catalysed by (IDI1 (LOC100625049), Idi2))
- Dimethylallyl-PP is converted to Geranyl-PP (catalysed by (GGPS1, FDPS))
- Geranyl-PP is converted to Farnesyl-PP (catalysed by (GGPS1, FDPS))
- Farnesyl-PP is converted to PreSqualene (catalysed by FDFT1)
- PreSqualene is converted to Squalene (catalysed by FDFT1)
- Squalene is converted to Squalene-2,3-epoxide (catalysed by SQLE)
- Squalene-2,3-epoxide is converted to Diepoxy-squalene (catalysed by SQLE)
- Squalene-2,3-epoxide leads to Lanosterol (catalysed by LSS)
- Diepoxy-squalene leads to 24,25-epoxycholesterol (dashed line)
- Lanosterol leads to 24,25-dihydrolanosterol (catalysed by DHCR24; 9291139 has been found for Rat, not Mouse; PMID 23558541, 9291139)
- Lanosterol leads to FF-MAS (catalysed by CYP51A1; PMID 23558541)
- Lanosterol leads to 32-hydroxylanosterol (catalysed by CYP51A1)
- 24,25-dihydrolanosterol leads to dihydro-FF-MAS (catalysed by CYP51A1; PMID 23558541)
- 24,25-dihydrolanosterol leads to 4,4-dimethylcholest-8-enol (catalysed by (TM7SF2, CYP51A1); dashed line)
- dihydro-FF-MAS leads to dihydro-T-MAS (catalysed by (TM7SF2, LBR); PMID 23558541)
- dihydro-T-MAS leads to 4-methyl-4-carboxy zymostenone (catalysed by MSMO1; PMID 23558541)
- 4-methyl-4-carboxy zymostenone leads to 4-methyl zymostenone (catalysed by NSDHL; PMID 23558541)
- 4-methyl zymostenone leads to 4-methyl zymostenol (catalysed by HSD17B7; PMID 23558541)
- 4-methyl zymostenol leads to Zymostenol (dashed line; multi-step process; PMID 23558541)
- Zymostenol leads to Lathosterol (catalysed by EBP; PMID 23558541)
- Lathosterol leads to 7-dehdrocholesterol (catalysed by SC5D; PMID 23558541)
- 7-dehdrocholesterol leads to Cholesterol (catalysed by DHCR7; PMID 23558541)
- Cholesterol inhibits DHCR24 (dashed line)
- Cholesterol leads to 25-hydroxycholesterol (catalysed by CH25H)
- Cholesterol leads to 7alpha-hydroxycholesterol
- Cholesterol leads to Cholestenone
- Cholesterol leads to 4beta-hydroxycholesterol
- Cholesterol leads to 27-hydroxycholesterol (catalysed by CYP27A1)
- Cholesterol leads to 24S-hydroxycholesterol (catalysed by CYP46A1)
- Cholesterol + Acyl-CoA leads to (CE(16:1), Cholesteryl esters (CE), CE(18:1)) (catalysed by (SOAT1, SOAT2))
- 25-hydroxycholesterol inhibits SREBF2
- 25-hydroxycholesterol inhibits SREBF1
- 25-hydroxycholesterol stimulates (NR1H3, NR1H2)
- SREBF2 stimulates ACAT2
- SREBF2 stimulates (HMGCS1, HMGCS2)
- SREBF1 stimulates (ABCA1, ABCG1)
- SREBF1 stimulates MYLIP
- SREBF1 stimulates (FASN, ACSL1, ACSL3, ACSL4, ELOVL2, ELOVL3, ELOVL4, ELOVL5, FADS1, FADS2, SCD, Scd2, Acot1, ACOT2) + [Fatty acid biosynthesis]
- (FASN, ACSL1, ACSL3, ACSL4, ELOVL2, ELOVL3, ELOVL4, ELOVL5, FADS1, FADS2, SCD, Scd2, Acot1, ACOT2) leads to others (9Z-palmitoleic acid, Oleic acid)
- others (9Z-palmitoleic acid, Oleic acid) leads to (CE(16:1), Cholesteryl esters (CE), CE(18:1))
- 7alpha-hydroxycholesterol leads to 7-oxocholesterol
- 4,4-dimethylcholest-8-enol leads to 4-alpha-methylcholest-8-enol (catalysed by (NSDHL, MSMO1, HSD17B7); dashed line)
- 4-alpha-methylcholest-8-enol leads to 4-alpha-methyl-cholest-8-enone (catalysed by MSMO1, HSD17B7; dashed line)
- 4-alpha-methyl-cholest-8-enone leads to Zymostenol (catalysed by NSDHL; dashed line; Multiple steps involved)
- FF-MAS is converted to dihydro-FF-MAS (catalysed by DHCR24; PMID 23558541)
- FF-MAS leads to T-MAS (catalysed by (TM7SF2, LBR); PMID 23558541)
- T-MAS is converted to dihydro-T-MAS (catalysed by DHCR24; PMID 23558541)
- T-MAS leads to 4-methyl-4-carboxy zymosterone (catalysed by MSMO1; PMID 23558541)
- 4-methyl-4-carboxy zymosterone is converted to 4-methyl-4-carboxy zymostenone (catalysed by DHCR24; PMID 23558541)
- 4-methyl-4-carboxy zymosterone leads to 4-methyl zymosterone (catalysed by NSDHL; PMID 23558541)
- 4-methyl zymosterone is converted to 4-methyl zymostenone (catalysed by DHCR24; PMID 23558541)
- 4-methyl zymosterone leads to 4-methyl zymosterol (catalysed by HSD17B7; PMID 23558541)
- 4-methyl zymosterol is converted to 4-methyl zymostenol (catalysed by DHCR24; PMID 23558541)
- 4-methyl zymosterol leads to Zymosterol (catalysed by (MSMO1, NSDHL, HSD17B7); dashed line; multi-step process; PMID 23558541)
- Zymosterol is converted to Zymostenol (catalysed by DHCR24; PMID 23558541)
- Zymosterol leads to Cholestadienol (catalysed by EBP)
- Cholestadienol is converted to Lathosterol (catalysed by DHCR24; PMID 23558541)
- Cholestadienol leads to 7-dehydodesmosterol (catalysed by SC5D)
- 7-dehydodesmosterol is converted to 7-dehdrocholesterol (catalysed by DHCR24; PMID 23558541)
- 7-dehydodesmosterol leads to Desmosterol (catalysed by DHCR7)
- Desmosterol inhibits SREBF2
- Desmosterol inhibits SREBF1
- Desmosterol stimulates NR1H3 (Desmosterol significantly increases protein levels of Nr1h3 (see ref. for more details); PMID 22156476)
- Desmosterol stimulates (NR1H3, NR1H2)
- Desmosterol leads to Cholesterol (catalysed by DHCR24; PMID 23558541)
- NR1H3 stimulates SREBF1 (From the LipidMaps drawing, it is unclear if only Nr1h3 influences Srebf1, or the group Nr1h2/3 does this.)
- 32-hydroxylanosterol leads to 4,4-dimethylcholesta- 5,8,24-trienol (catalysed by CYP51A1; dashed line)
- 4,4-dimethylcholesta- 5,8,24-trienol leads to 14-demethyl-lanosterol (catalysed by (TM7SF2, CYP51A1); dashed line)
- 14-demethyl-lanosterol leads to Zymosterol (catalysed by (NSDHL, MSMO1, HSD17B7); dashed line)

Members (46): SREBF1, ABCA1, CH25H, HMGCR, NR1H3, SOAT1, FASN, DHCR7, DHCR24, SC5D, EBP, NSDHL, CYP51A1, TM7SF2, MSMO1, HSD17B7, CYP46A1, CYP27A1, SOAT2, ACAT2, HMGCS1, HMGCS2, MVK, PMVK, MVD, SQLE, LOC100625049, FDFT1, GGPS1, FDPS, LSS, NR1H2, ABCG1, MYLIP, SREBF2, ACSL1, ACSL3, ACSL4, ELOVL2, ELOVL3, ELOVL4, ELOVL5, FADS1, FADS2, SCD, LBR

Compounds: 9Z-palmitoleic acid (PubChem-compound 445638), 7alpha-hydroxycholesterol (LIPID MAPS LMST01010013), Acetyl-CoA (LIPID MAPS LMFA07050281), CE(16:1) (Wikidata Q412366), Acetoacetyl-CoA (LIPID MAPS LMFA07050030), HMG-CoA (LIPID MAPS LMFA07050116), Mevalonic acid (LIPID MAPS LMFA01050352), Mevalonate-5-P (LIPID MAPS LMFA01050415), Mevalonate-5-PP (LIPID MAPS LMFA01050416), Isopentenyl-PP (LIPID MAPS LMPR01010008), Dimethylallyl-PP (LIPID MAPS LMPR01010001), Geranyl-PP (LIPID MAPS LMPR0102010001), Farnesyl-PP (LIPID MAPS LMPR0103010002), Squalene (LIPID MAPS LMPR0106010002), Squalene-2,3-epoxide (LIPID MAPS LMPR0106010010), Diepoxy-squalene (LIPID MAPS LMPR0106010038), Lanosterol (LIPID MAPS LMST01010017), 24,25-epoxycholesterol (LIPID MAPS LMST01010012), 24,25-dihydrolanosterol (LIPID MAPS LMST01010087), 32-hydroxylanosterol (LIPID MAPS LMST01010124), 4,4-dimethylcholesta- 5,8,24-trienol (LIPID MAPS LMST01010149), 4,4-dimethylcholest-8-enol (LIPID MAPS LMST01010225), 14-demethyl-lanosterol (LIPID MAPS LMST01010176), 4-alpha-methylcholest-8-enol (LIPID MAPS LMST01010197), Zymosterol (LIPID MAPS LMST01010066), 4-alpha-methyl-cholest-8-enone (LIPID MAPS LMST01010236), Zymostenol (LIPID MAPS LMST01010096), Lathosterol (LIPID MAPS LMST01010089), 7-dehdrocholesterol (LIPID MAPS LMST01010069), Cholestadienol (LIPID MAPS LMST01010206), 7-dehydodesmosterol (LIPID MAPS LMST01010121), Desmosterol (LIPID MAPS LMST01010016), Cholesterol (LIPID MAPS LMST01010001), 7-oxocholesterol (LIPID MAPS LMST01010049), Cholestenone (LIPID MAPS LMST01010015), 4beta-hydroxycholesterol (LIPID MAPS LMST01010014), 24S-hydroxycholesterol (LIPID MAPS LMST01010019), 25-hydroxycholesterol (LIPID MAPS LMST01010018), 27-hydroxycholesterol (LIPID MAPS LMST01010057), Cholesteryl esters (CE) (CHEBI:17002), Acyl-CoA (LIPID MAPS LMFA07050000), PreSqualene (Wikidata Q27088444), CE(18:1) (Wikidata Q27116670), Oleic acid (Wikidata Q207688), 4-methyl zymostenol (PubChem-compound 22212495), 4-methyl zymostenone, 4-methyl-4-carboxy zymostenone, dihydro-FF-MAS, dihydro-T-MAS, 4-methyl zymosterol, 4-methyl zymosterone, 4-methyl-4-carboxy zymosterone, FF-MAS (CAS 64284-64-6), T-MAS

Linked pathways: Bloch Pathway; Kandutsch- Russell Pathway; Fatty acid biosynthesis
Diagram labels: LXRalpha/beta; Sterol biosynthesis; Sterol efflux; LDLR degradation
Notes on components:
- 9Z-palmitoleic acid: Assuming this is omega 7-type
- CE(16:1): Assuming this is omega-7 type
- Cholestadienol: aka 24-dehydrolathosterol
- PreSqualene: Annotated while assuming this compound is actually presqualene-diphosphate
- CE(18:1): Assuming this is omega-7 type
- Oleic acid: Aka C18:1 (omega 9)
- 4-methyl zymostenone: C12CC[C@@]3([H])C(C)[C](=O)CC[C@]3(C)C=1CC[C@]1(C)[C@@]([H])([C@@](C)([H])CC/CC(\C)/C)CC[C]21H
- 4-methyl-4-carboxy zymostenone: C12CC[C@@]3([H])C(C)(COOH)[C@@H](O)CC[C@]3(C)C=1CC[C@]1(C)[C@@]([H])([C@@](C)([H])CC/CC(\C)/C)CC[C]21H
- dihydro-FF-MAS: C12CC[C@@]3([H])C(C)(C)[C@@H](O)CC[C@]3(C)C=1CC[C@]1(C)[C@@]([H])([C@@](C)([H])CC/CC(\C)/C)CC=[C@@]21C
- dihydro-T-MAS: C12CC[C@@]3([H])C(C)(C)[C@@H](O)CC[C@]3(C)C=1CC[C@]1(C)[C@@]([H])([C@@](C)([H])CC/CC(\C)/C)CC[C]21H
- 4-methyl zymosterol: C12CC[C@@]3([H])C(C)[C@@H](O)CC[C@]3(C)C=1CC[C@]1(C)[C@@]([H])([C@@](C)([H])CC/C=C(\C)/C)CC[C]21H
- 4-methyl zymosterone: C12CC[C@@]3([H])C(C)[C](=O)CC[C@]3(C)C=1CC[C@]1(C)[C@@]([H])([C@@](C)([H])CC/C=C(\C)/C)CC[C]21H
- 4-methyl-4-carboxy zymosterone: C12CC[C@@]3([H])C(C)(COOH)[C@@H](O)CC[C@]3(C)C=1CC[C@]1(C)[C@@]([H])([C@@](C)([H])CC/C=C(\C)/C)CC[C]21H
- FF-MAS: aka 14-demethyl-14-dehydrolanosterol
- FF-MAS: C12CC[C@@]3([H])C(C)(C)[C@@H](O)CC[C@]3(C)C=1CC[C@]1(C)[C@@]([H])([C@@](C)([H])CC/C=C(\C)/C)CC=[C@@]21C SMILES
- T-MAS: C12CC[C@@]3([H])C(C)(C)[C@@H](O)CC[C@]3(C)C=1CC[C@]1(C)[C@@]([H])([C@@](C)([H])CC/C=C(\C)/C)CC[C]21H SMILES
References:
- Ačimovič J et al. (2013) Steroidal triterpenes of cholesterol synthesis. Molecules. PMID 23558541
- Bae SH et al. (1997) Cholesterol biosynthesis from lanosterol: development of a novel assay method and characterization of rat liver microsomal lanosterol delta 24-reductase. Biochem J. PMID 9291139
- Bogan RL et al. (2012) Liver x receptor modulation of gene expression leading to proluteolytic effects in primate luteal cells. Biol Reprod. PMID 22156476
- Dennis EA et al. (2010) A mouse macrophage lipidome. J Biol Chem. PMID 20923771